Organism: Lonicera japonica
Source: MapMan bin assignment (PLAZA 5.0)

Genes assigned to this bin (7):
Lj4A377T25 Lj4A378T24 Lj4A380T37 Lj4A381T23 Lj7C617T22 Lj7C697T11 Lju41C3T12

MapMan bin: Protein modification > phosphorylation > TKL protein kinase superfamily > protein kinase (LRR-XV)
Identifier: 18.4.1.15
Parent bin: Protein modification > phosphorylation > TKL protein kinase superfamily
